UDP-alpha-D-glucuronate biosynthesis in Ursus americanus

Class: Nucleotide-sugar biosynthesis. Proteins placed by automatic annotation (unreviewed entries).

Sub-pathway: UDP-alpha-D-glucuronate from UDP-alpha-D-glucose
Step 1 of 1: UDP-glucose 6-dehydrogenase (EC 1.1.1.22). Genes: UGDH (A0A452Q7E0)
  UDP-alpha-D-glucose + 2 NAD(+) + H2O = UDP-alpha-D-glucuronate + 2 NADH + 3 H(+) [RHEA:23596]
